CMP-KDO biosynthesis II (from D-arabinose 5-phosphate)

Organism: Vigna unguiculata
Source: Plant Reactome R-VUN-1119532; GO: purine deoxyribonucleotide biosynthetic process (GO:0009153)

Inferred computationally, by protein orthology, from the curated rice pathway; names of forms and residue numbers follow that pathway's proteins.

Parent pathway: Carbohydrate metabolism

Steps (the source gives no order):

Step 1. 2-dehydro-3-deoxyphosphooctonate aldolase
Equation: D-arabinose 5-phosphate + H2O + PEP -> 3-deoxy-D-manno-octulosonate 8-P + Pi
Location: cytosol
Catalyst: Vigun05g050300.v1.2, 3-deoxy-8-phosphooctulonate synthase activity (EC 2.5.1.55)
Where:
  D-arabinose 5-phosphate = aldehydo-D-arabinose 5-phosphate
  PEP = phosphonatoenolpyruvate
  3-deoxy-D-manno-octulosonate 8-P = 8-phospho-3-deoxy-D-manno-oct-2-ulosonic acid

Step 2. 3-deoxy-manno-octulosonate cytidylyltransferase
Equation: 3-deoxy-D-manno-octulosonate + CTP -> CMP-3-deoxy-D-manno-octulosonate + PPi
Location: cytosol
Catalyst: Vigun11g052500.v1.2, 3-deoxy-manno-octulosonate cytidylyltransferase activity (EC 2.7.7.38)
Where:
  3-deoxy-D-manno-octulosonate = keto-3-deoxy-D-manno-octulosonic acid
  CMP-3-deoxy-D-manno-octulosonate = CMP-3-deoxy-alpha-D-manno-octulosonic acid

Members (2): Vigun05g050300.v1.2, Vigun11g052500.v1.2